Organism: Rhodocytophaga rosea. Proteins placed by automatic annotation (unreviewed entries).

Sub-pathway: L-leucine from 3-methyl-2-oxobutanoate
Step 2 of 4: 3-isopropylmalate dehydratase (EC 4.2.1.33). Genes: leuD (GXP67_32400, A0A6C0GSF2), leuC (GXP67_32405, A0A6C0GUK4)
  (2R,3S)-3-isopropylmalate = (2S)-2-isopropylmalate [RHEA:32287]
Step 3 of 4: 3-isopropylmalate dehydrogenase (EC 1.1.1.85). Genes: leuB (GXP67_32395, A0A6C0GSE3)
  (2R,3S)-3-isopropylmalate + NAD(+) = 4-methyl-2-oxopentanoate + CO2 + NADH [RHEA:32271]
Step 4 of 4: branched-chain-amino-acid transaminase (EC 2.6.1.42). Genes: ilvE (GXP67_32430, A0A6C0GSD5)
  L-isoleucine + 2-oxoglutarate = (S)-3-methyl-2-oxopentanoate + L-glutamate [RHEA:24801]
  L-valine + 2-oxoglutarate = 3-methyl-2-oxobutanoate + L-glutamate [RHEA:24813]
  L-leucine + 2-oxoglutarate = 4-methyl-2-oxopentanoate + L-glutamate [RHEA:18321]
Step 4 of 4: branched-chain-amino-acid transaminase (EC 2.6.1.42). Genes: GXP67_07330 (A0A6C0GFL4)
  L-valine + 2-oxoglutarate = 3-methyl-2-oxobutanoate + L-glutamate [RHEA:24813]
  L-leucine + 2-oxoglutarate = 4-methyl-2-oxopentanoate + L-glutamate [RHEA:18321]
  L-isoleucine + 2-oxoglutarate = (S)-3-methyl-2-oxopentanoate + L-glutamate [RHEA:24801]

Pathway: L-leucine biosynthesis (amino-acid biosynthesis) in Rhodocytophaga rosea.
